One subsystem of EMBL GEMs Corynebacterium callunae DSM 20147, a genome-scale metabolic model of Corynebacterium callunae DSM 20147: 4 reactions and 1 gene.
The model file names no subsystems; reactions are grouped by the subsystem or pathway that their identifiers have in BiGG, VMH, KEGG or MetaCyc, so a group may be only a fragment of its pathway.

1. DCPDPS
   Farnesyl diphosphate + 7 Isopentenyl diphosphate => 7 Diphosphate + (E,E,E,E,E,E,E,Z,Z) Decaprenyl diphosphate  (cytosol)

2. UDPDPS2
   Isopentenyl diphosphate + (E,E,E,E,E,E,E,Z,Z) Decaprenyl diphosphate => Diphosphate + Undecaprenyl diphosphate  (cytosol)
   Genes: WP_015651789.1

3. Decaprenyl synthase, EC 2.5.1.91
   Farnesyl diphosphate + 7 Isopentenyl diphosphate => 7 Diphosphate + All trans Decaprenyl diphosphate  (cytosol)

4. Undecaprenyl-diphosphate synthase
   Isopentenyl diphosphate + All trans Decaprenyl diphosphate => Diphosphate + Undecaprenyl diphosphate  (cytosol)
   Genes: WP_015651789.1

Subsystem: Polyprenyl Metabolism